Organism: Miscanthus sinensis
Source: MapMan bin assignment (PLAZA 5.0)

Genes assigned to this bin (3):
- Misin19G158900
- Misin17G202000
- Misin16G198400

MapMan bin: RNA processing > RNA 3'-end processing > mRNA polyadenylation > Cleavage Stimulatory Factor (CstF) complex > component ESP1
Identifier: 16.3.1.3.4
Parent bin: RNA processing > RNA 3'-end processing > mRNA polyadenylation > Cleavage Stimulatory Factor (CstF) complex
